# DNA replication - Capnocytophaga sputigena
KEGG pathway cspu03030
Organism: Capnocytophaga sputigena (Prokaryotes > Bacteria > Bacteroidota > Capnocytophaga)
Projected from a reference pathway through KEGG orthologs, so not all of it need apply to this organism.
Only part of this genome's gene assignments is listed here.
Class: Genetic Information Processing > Replication and repair

Genes:
  CGC55_00455: DNA ligase (NAD(+)) LigA [K01972; EC 6.5.1.2]
  CGC55_01110: replicative DNA helicase [K02314; EC 5.6.2.3]
  dnaB (CGC55_04735): replicative DNA helicase [K02314; EC 5.6.2.3]
  CGC55_07720: DNA primase [K02316; EC 2.7.7.101]
  CGC55_08230: DNA polymerase I [K02335; EC 2.7.7.7]
  CGC55_12575: DNA polymerase III subunit alpha [K02337; EC 2.7.7.7]
  dnaN (CGC55_13365): DNA polymerase III subunit beta [K02338; EC 2.7.7.7]
  holA (CGC55_11755): DNA polymerase III subunit delta [K02340; EC 2.7.7.7]
  CGC55_09790: DNA polymerase III subunit delta' [K02341; EC 2.7.7.7]
  CGC55_00520: DNA polymerase III subunit epsilon [K02342; EC 2.7.7.7]
  CGC55_01705: exonuclease [K02342; EC 2.7.7.7]
  CGC55_09225: DNA polymerase III subunit epsilon [K02342; EC 2.7.7.7]
  CGC55_01500: DNA polymerase III, subunit gamma and tau [K02343; EC 2.7.7.7]
  CGC55_07650: single-stranded DNA-binding protein [K03111]
  CGC55_10185: DUF3127 domain-containing protein [K03111]
  CGC55_00195: ribonuclease H [K03469; EC 3.1.26.4]
  CGC55_08360: ribonuclease HII [K03470; EC 3.1.26.4]
